A KEGG organism pathway
Organism: Pseudomonas lalucatii (Prokaryotes > Bacteria > other Gammaproteobacteria > Pseudomonas)
Projected from a reference pathway through KEGG orthologs, so not all of it need apply to this organism.
Only part of this genome's gene assignments is listed here.

Interactions and regulation (reference wiring, genes placed by orthology)
- I0D68_17850 [cheR]/I0D68_20500 [cheR] activates and inhibits I0D68_10550 [mcp]/I0D68_21440 [mcp] by methylation.
- I0D68_20525 [cheB] activates and inhibits I0D68_10550 [mcp]/I0D68_21440 [mcp] by demethylation.

Genes
- I0D68_17850: protein-glutamate O-methyltransferase CheR [K00575; EC 2.1.1.80]
- I0D68_20500: hypothetical protein [K00575; EC 2.1.1.80]
- fliG (I0D68_17965): flagellar motor switch protein FliG [K02410]
- I0D68_10550: methyl-accepting chemotaxis protein [K03406]
- I0D68_21440: methyl-accepting chemotaxis protein [K03406]
- I0D68_20525: chemotaxis protein CheB [K03412; EC 3.1.1.61, 3.5.1.44]

Name of this pathway: Bacterial chemotaxis - Pseudomonas lalucatii
KEGG pathway plau02030
Class: Cellular Processes > Cell motility

Chemotaxis is the process by which cells sense chemical gradients in their environment and then move towards more favorable conditions. In chemotaxis, events at the receptors control autophosphorylation of the CheA histidine kinase, and the phosphohistidine is the substrate for the response regulator CheY, which catalyzes the transfer of the phosphoryl group to a conserved aspartate. The resulting CheY-P can interact with the switch mechanism in the motor. This interaction causes a change in behavior, such as in direction or speed of rotation of flagella.
